D-alanine biosynthesis in Thermaerobacillus caldiproteolyticus

Class: Amino-acid biosynthesis. Proteins placed by automatic annotation (unreviewed entries).

Sub-pathway: D-alanine from L-alanine
Step 1 of 1: alanine racemase (EC 5.1.1.1). Genes: HNR31_003154 (A0A7V9Z9C5)
  L-alanine = D-alanine [RHEA:20249]
